EMBL GEMs Pacificimonas flava JLT2012: Nucleotide Metabolism
Organism: Pacificimonas flava JLT2012
3 reactions and 3 genes.
The model file names no subsystems; reactions are grouped by the subsystem or pathway that their identifiers have in BiGG, VMH, KEGG or MetaCyc, so a group may be only a fragment of its pathway.

- AMP + Inorganic triphosphate ⇌ ADP + Diphosphate in the cytosol. Adenylate kinase (Inorganic triphosphate) (EC 2.7.4.3), encoded by WP_088712158.1.
- ATP + Ammonium + UTP → ADP + CTP + 2 H+ + Phosphate in the cytosol. CTP synthase  NH3 (EC 6.3.4.2), encoded by WP_088712809.1.
- H+ + H2O + 5-Methylcytosine ⇌ Ammonium + Thymine in the cytosol. 5-Methylcytosine aminohydrolase (EC 3.5.4.1), encoded by WP_088713311.1.

Genes: WP_088712158.1, WP_088712809.1, WP_088713311.1